Pathway: Mannose type O-glycan biosynthesis - Atta cephalotes (leaf cutting ant)
KEGG pathway acep00515
Organism: Atta cephalotes (leaf cutting ant) (Eukaryotes > Animals > Insects > Hymenoptera)
The steps and any description are KEGG's general ones. This genome's genes are matched to them by orthology.
Class: Metabolism > Glycan biosynthesis and metabolism

Reactions:
- Dolichyl phosphate D-mannose + [Protein]-L-serine => (Man)1 (Ser/Thr)1. Dolichyl phosphate D-mannose + [Protein]-L-serine <=> Dolichyl phosphate + G13027 (R07620, EC 2.4.1.109). Catalysed by dolichyl-phosphate-mannose-protein mannosyltransferase: twisted (105624074), rt (105626365).
- (GalNAc)1 (GlcNAc)1 (Man)1 (Rib-ol)1 (P)2 (Ser/Thr)1 => (GalNAc)1 (GlcNAc)1 (Man)1 (Rib-ol)2 (P)3 (Ser/Thr)1. G13093 + CDP-ribitol <=> G13094 + CMP (R12295, EC 2.7.8.-). Catalysed by fukutin-related protein: 105624722.
- (GalNAc)1 (GlcNAc)1 (Man)1 (Rib-ol)2 (Xyl)1 (P)3 (Ser/Thr)1 => (GalNAc)1 (GlcA)1 (GlcNAc)1 (Man)1 (Rib-ol)2 (Xyl)1 (P)3 (Ser/Thr)1. G13095 + UDP-D-glucuronate <=> G13096 + UDP (R12296, EC 2.4.1.-). Catalysed by beta-1,4-glucuronyltransferase 1: 105625595, 105623190, 105622192.
- (GalNAc)1 (GlcA)1 (GlcNAc)1 (Man)1 (Rib-ol)2 (Xyl)1 (P)3 (Ser/Thr)1 => (GalNAc)1 (GlcA)1 (GlcNAc)1 (Man)1 (Rib-ol)2 (Xyl)2 (P)3 (Ser/Thr)1. G13096 + UDP-D-xylose <=> G13097 + UDP (R12297, EC 2.4.2.-). Catalysed by glycosyltransferase-like protein LARGE: 105617199.
- (GalNAc)1 (GlcA)1 (GlcNAc)1 (Man)1 (Rib-ol)2 (Xyl)2 (P)3 (Ser/Thr)1 => (GalNAc)1 (GlcA)2 (GlcNAc)1 (Man)1 (Rib-ol)2 (Xyl)2 (P)3 (Ser/Thr)1. G13097 + UDP-D-glucuronate <=> G13098 + UDP (R12298, EC 2.4.1.-). Catalysed by glycosyltransferase-like protein LARGE: 105617199.
